A KEGG organism pathway
Organism: Fibrobacter succinogenes (Prokaryotes > Bacteria > Fibrobacterota > Fibrobacter)
Derived from the reference map by orthology, which does not show that the pathway is active here.

Reaction sequence 1:
(1) L-Valine <=> 3-Methyl-2-oxobutanoic acid. L-Valine + 2-Oxoglutarate <=> 3-Methyl-2-oxobutanoic acid + L-Glutamate (R01214, EC 2.6.1.42). Catalysed by branched-chain amino acid aminotransferase: ilvE (FSU_1080).
(2) 3-Methyl-2-oxobutanoic acid => 2-Dehydropantoate. 5,10-Methylenetetrahydrofolate + 3-Methyl-2-oxobutanoic acid + H2O <=> Tetrahydrofolate + 2-Dehydropantoate (R01226, EC 2.1.2.11). Catalysed by 3-methyl-2-oxobutanoate hydroxymethyltransferase: panB (FSU_2718).
(3) 2-Dehydropantoate <=> (R)-Pantoate. (R)-Pantoate + NADP+ <=> 2-Dehydropantoate + NADPH + H+ (R02472, EC 1.1.1.169). Catalysed by 2-dehydropantoate 2-reductase: panE (FSU_1368).
(4) New starting compound: L-Aspartate => beta-Alanine. L-Aspartate <=> beta-Alanine + CO2 (R00489, EC 4.1.1.11). Catalysed by aspartate 1-decarboxylase: panD (FSU_0873).
(5) (R)-Pantoate + beta-Alanine => Pantothenate. ATP + (R)-Pantoate + beta-Alanine <=> AMP + Diphosphate + Pantothenate (R02473, EC 6.3.2.1). Catalysed by pantoate--beta-alanine ligase: panC (FSU_2994).

Reaction sequence 2 (genes listed for only part of it):
(1) Pantothenate => D-4'-Phosphopantothenate. ATP + Pantothenate <=> ADP + D-4'-Phosphopantothenate (R03018, EC 2.7.1.33). Catalysed by type III pantothenate kinase: FSU_0176.
(2) D-4'-Phosphopantothenate => (R)-4'-Phosphopantothenoyl-L-cysteine. Reaction R04230 or R04231. No gene is listed for this step.
(3) (R)-4'-Phosphopantothenoyl-L-cysteine => Pantetheine 4'-phosphate. Reaction R03269. No gene is listed for this step.
(4) Pantetheine 4'-phosphate <=> Dephospho-CoA. ATP + Pantetheine 4'-phosphate <=> Diphosphate + Dephospho-CoA (R03035, EC 2.7.7.3). Catalysed by pantetheine-phosphate adenylyltransferase: coaD (FSU_3115).
(5) Dephospho-CoA => CoA. ATP + Dephospho-CoA <=> ADP + CoA (R00130, EC 2.7.1.24). Catalysed by dephospho-CoA kinase: coaE (FSU_2604).

Further reactions:
- 3-Aminopropanal => beta-Alanine. 3-Aminopropanal + NAD+ + H2O <=> beta-Alanine + NADH + H+ (R00904, EC 1.2.1.3). Catalysed by aldehyde dehydrogenase (NAD+): ald (FSU_0366).
- CoA + Apo-[acyl-carrier protein] => Acyl-carrier protein + Adenosine 3',5'-bisphosphate. CoA + Apo-[acyl-carrier protein] <=> Adenosine 3',5'-bisphosphate + Acyl-carrier protein (R01625, EC 2.7.8.-). Catalysed by 4'-phosphopantetheinyl transferase: FSU_2621.
- Pyruvate => (S)-2-Acetolactate. (S)-2-Acetolactate + CO2 <=> 2 Pyruvate (R00226, EC 2.2.1.6). Catalysed by acetolactate synthase I/II/III large subunit: ilvB (FSU_3284); acetolactate synthase I/III small subunit: ilvN (FSU_3283).
- (S)-2-Acetolactate => (R)-2,3-Dihydroxy-3-methylbutanoate. (R)-2,3-Dihydroxy-3-methylbutanoate + NADP+ <=> (S)-2-Acetolactate + NADPH + H+ (R04439, EC 1.1.1.86). Catalysed by ketol-acid reductoisomerase: ilvC (FSU_0727).
- (R)-2,3-Dihydroxy-3-methylbutanoate => 3-Methyl-2-oxobutanoic acid. (R)-2,3-Dihydroxy-3-methylbutanoate <=> 3-Methyl-2-oxobutanoic acid + H2O (R04441, EC 4.2.1.9). Catalysed by dihydroxy-acid dehydratase: ilvD (FSU_0787).
- Pantetheine => Pantetheine 4'-phosphate. ATP + Pantetheine <=> ADP + Pantetheine 4'-phosphate (R02971, EC 2.7.1.33). Catalysed by type III pantothenate kinase: FSU_0176.
- N-((R)-Pantothenoyl)-L-cysteine => (R)-4'-Phosphopantothenoyl-L-cysteine. ATP + N-((R)-Pantothenoyl)-L-cysteine <=> ADP + (R)-4'-Phosphopantothenoyl-L-cysteine (R04391, EC 2.7.1.33). Catalysed by type III pantothenate kinase: FSU_0176.

Compounds on the reference map, across all species:
CoA; Pyruvate; L-Aspartate; Adenosine 3',5'-bisphosphate; L-Cysteine; beta-Alanine; Uracil; 3-Methyl-2-oxobutanoic acid; L-Valine; Acyl-carrier protein; 5,6-Dihydrouracil; (R)-Pantoate; Spermine; Pantetheine; Pantothenate; Dephospho-CoA; 2-Dehydropantoate; (R)-4-Dehydropantoate; (R)-3,3-Dimethylmalate; Pantetheine 4'-phosphate; 3-Ureidopropionate; D-4'-Phosphopantothenate; Apo-[acyl-carrier protein]; N-((R)-Pantothenoyl)-L-cysteine; (R)-2,3-Dihydroxy-3-methylbutanoate; (R)-4'-Phosphopantothenoyl-L-cysteine; 3-Aminopropanal; Pantothenol; (S)-2-Acetolactate; (R)-4-Phosphopantoate

The pathway described above: Pantothenate and CoA biosynthesis - Fibrobacter succinogenes
KEGG pathway fsc00770
Class: Metabolism > Metabolism of cofactors and vitamins

Modules complete in this genome:
- Valine/isoleucine biosynthesis, pyruvate => valine / 2-oxobutanoate => isoleucine (M00019)
- Pantothenate biosynthesis, valine/L-aspartate => pantothenate (M00119)

Related pathways:
- Glycolysis / Gluconeogenesis; Pyrimidine metabolism; Alanine, aspartate and glutamate metabolism; Cysteine and methionine metabolism; Arginine and proline metabolism; beta-Alanine metabolism; Propanoate metabolism
